Type V secretion system in Tamlana carrageenivorans UJ94

Genome GCF_002893765.1 (Bacteroidota); 2 of 4 orthologous groups present.

- FhaC, Two-partner (type Vb) secretion system  protein, HlyB/FhaC/ShlB/HecB family (COG2831): C1A40_RS08535 (WP_102995536.1, 1231 aa)
- TamB, Autotransporter translocation and assembly protein TamB (COG2911): C1A40_RS05665 (WP_102995048.1, 891 aa), C1A40_RS09055 (WP_102995618.1, 1569 aa), C1A40_RS14520 (WP_241910430.1, 1425 aa)
Not found in this genome: Hia (COG5295), EstA (COG5571)
